L-valine biosynthesis in Idiomarina fontislapidosi

Class: Amino-acid biosynthesis. Proteins placed by automatic annotation (unreviewed entries).

Sub-pathway: L-valine from pyruvate
Step 4 of 4: branched-chain-amino-acid transaminase (EC 2.6.1.42). Genes: CWE25_01990 (A0A432YBT3)
  L-isoleucine + 2-oxoglutarate = (S)-3-methyl-2-oxopentanoate + L-glutamate [RHEA:24801]
  L-valine + 2-oxoglutarate = 3-methyl-2-oxobutanoate + L-glutamate [RHEA:24813]
  L-leucine + 2-oxoglutarate = 4-methyl-2-oxopentanoate + L-glutamate [RHEA:18321]
